vernolate biosynthesis II

Organism: Sorghum bicolor
Source: SorghumBicolorCyc table of 20230103 (computationally predicted pathway/genome database)

Steps:
1. 1-palmitoyl-2-linoleoyl-phosphatidylcholine + a reduced [NADPH-hemoprotein reductase] + dioxygen => 1-palmitoyl-2-vernoloyl-phosphatidylcholine + an oxidized [NADPH-hemoprotein reductase] + H2O (EC 1.14.14.M33; RXN-11671)
   enzyme: linoleate epoxidase, encoded by Sobic.010G231600, Sobic.010G197700, Sobic.003G076800, Sobic.003G413800, Sobic.003G076700, Sobic.004G006100, Sobic.001G195200, Sobic.001G270200, Sobic.001G195100, Sobic.001G195500, Sobic.006G066400, Sobic.002G348900

Genes (12): Sobic.010G231600, Sobic.010G197700, Sobic.003G076800, Sobic.003G413800, Sobic.003G076700, Sobic.004G006100, Sobic.001G195200, Sobic.001G270200, Sobic.001G195100, Sobic.001G195500, Sobic.006G066400, Sobic.002G348900

Identifier: PWY-7634
Synonyms: vernolic acid biosynthesis II
Pathway class: Vernolate Biosynthesis
Linked pathways: a [glycerolipid]-linoleate -> linoleate biosynthesis I (plants)
Expected taxonomic range: Viridiplantae
Expected taxonomic range: Viridiplantae
References: PMID 8267615, 8489257, 11842164, 9572738

Summary (from the reference record of this pathway):
General Background Vernolate (vernolic acid) is an unusual fatty acid with an 18-carbon chain that contains a cis double bond at position 9 and an epoxy group at positions 12-13. This unusual fatty acid is found in high concentration (from 60 up to 75%) in seed oils of several Asteraceae genera, including Stokesia, Vernonia, and Crepis [PMID 7033990], as well as certain Euphorbiaceae species such as Euphorbia lagascae and Bernardia pulchella. Small amount of vernolate and related epoxy fatty acids are also found in Avena sativa (white oat) [PMID 18707115]. Epoxy fatty acids are valuable products and are widely used as plastisizers. The ability of the epoxy group to crosslink makes vernolate-containing oils useful in adhesives and coating materials such as paint. It can also be used as a precursor of monomeric components of nylon-11 and nylon-12. Several types of enzymes have been reported to catalyze the synthesis of vernolate from linoleate. In Crepis palaestina a fatty acid desaturase-like enzyme is responsible for the epoxidation (see vernolate biosynthesis I) [PMID 9572738]. In the plant Euphorbia lagascae two different enzymes have been described - a peroxygenase that can epoxidize free linoleate to generate vernolate [PMID 8267615, 21784965] (see vernolate biosynthesis III), and a cytochrome P450 enzyme (this pathway). About This Pathway The cytochrome P450 has been reported to act on linoleate bound to phosphatidylcholine [PMID 8489257] as well as on free linoleate [PMID 8267615]. A cDNA encoding the enzyme, CYP726A1, was isolated from Euphorbia lagascae and heterologously expressed in yeast, confirming its proposed activity [PMID 11842164]. Its epoxygenase activity was demonstrated in an in vitro enzyme assay with the labeled substrate sn-1-palmitoyl-sn-2-[1[14C]linoleoyl-phosphatidylcholine. The epoxygenase activity was also demonstrated in an in vivo assay of the transgenic yeast cells when the growth medium was supplied with either linoleate or α-linolenate [PMID 11842164].
